Fatty acid degradation - Aromatoleum bremense
KEGG pathway abre00071
Organism: Aromatoleum bremense (Prokaryotes > Bacteria > Betaproteobacteria > Aromatoleum)
Genes are placed on KEGG's reference pathway by orthology. The organism may not use every step.
Class: Metabolism > Lipid metabolism

beta-Oxidation (module M00087, complete in this genome):
1) Palmitoyl-CoA => trans-Hexadec-2-enoyl-CoA. Palmitoyl-CoA + FAD <=> trans-Hexadec-2-enoyl-CoA + FADH2 (R01279, EC 1.3.8.7, 1.3.99.-). Catalysed by acyl-CoA dehydrogenase: pbN1_02520; acyl-CoA dehydrogenase: fadE (pbN1_15050).
2) trans-Hexadec-2-enoyl-CoA <=> (S)-3-Hydroxyhexadecanoyl-CoA. (S)-3-Hydroxyhexadecanoyl-CoA <=> trans-Hexadec-2-enoyl-CoA + H2O (R04738, EC 4.2.1.17). Catalysed by enoyl-CoA hydratase: pbN1_11350, paaF (pbN1_24920); 3-hydroxyacyl-CoA dehydrogenase / enoyl-CoA hydratase / 3-hydroxybutyryl-CoA epimerase: fadB2 (pbN1_15030).
3) (S)-3-Hydroxyhexadecanoyl-CoA <=> 3-Oxopalmitoyl-CoA. (S)-3-Hydroxyhexadecanoyl-CoA + NAD+ <=> 3-Oxopalmitoyl-CoA + NADH + H+ (R04737, EC 1.1.1.35). Catalysed by 3-hydroxyacyl-CoA dehydrogenase / enoyl-CoA hydratase / 3-hydroxybutyryl-CoA epimerase: fadB2; 3-hydroxyacyl-CoA dehydrogenase: pbN1_01650, pbN1_02420, fadB1 (pbN1_15000).
4) 3-Oxopalmitoyl-CoA <=> Tetradecanoyl-CoA + Acetyl-CoA. Tetradecanoyl-CoA + Acetyl-CoA <=> CoA + 3-Oxopalmitoyl-CoA (R03991, EC 2.3.1.16). Catalysed by acetyl-CoA acyltransferase: thlA1 (pbN1_02400), fadA1 (pbN1_14990).
5) Tetradecanoyl-CoA => trans-Tetradec-2-enoyl-CoA. Tetradecanoyl-CoA + FAD <=> trans-Tetradec-2-enoyl-CoA + FADH2 (R03990, EC 1.3.8.7, 1.3.99.-). Catalysed by acyl-CoA dehydrogenase: pbN1_02520; acyl-CoA dehydrogenase: fadE.
6) trans-Tetradec-2-enoyl-CoA <=> (S)-3-Hydroxytetradecanoyl-CoA. (S)-3-Hydroxytetradecanoyl-CoA <=> trans-Tetradec-2-enoyl-CoA + H2O (R04740, EC 4.2.1.17). Catalysed by enoyl-CoA hydratase: pbN1_11350, paaF; 3-hydroxyacyl-CoA dehydrogenase / enoyl-CoA hydratase / 3-hydroxybutyryl-CoA epimerase: fadB2.
7) (S)-3-Hydroxytetradecanoyl-CoA <=> 3-Oxotetradecanoyl-CoA. (S)-3-Hydroxytetradecanoyl-CoA + NAD+ <=> 3-Oxotetradecanoyl-CoA + NADH (R04739, EC 1.1.1.35). Catalysed by 3-hydroxyacyl-CoA dehydrogenase / enoyl-CoA hydratase / 3-hydroxybutyryl-CoA epimerase: fadB2; 3-hydroxyacyl-CoA dehydrogenase: pbN1_01650, pbN1_02420, fadB1.
8) 3-Oxotetradecanoyl-CoA <=> Lauroyl-CoA + Acetyl-CoA. Lauroyl-CoA + Acetyl-CoA <=> CoA + 3-Oxotetradecanoyl-CoA (R03858, EC 2.3.1.16). Catalysed by acetyl-CoA acyltransferase: thlA1, fadA1.
9) Lauroyl-CoA => 2-trans-Dodecenoyl-CoA. Lauroyl-CoA + FAD <=> 2-trans-Dodecenoyl-CoA + FADH2 (R03857, EC 1.3.8.7, 1.3.99.-). Catalysed by acyl-CoA dehydrogenase: pbN1_02520; acyl-CoA dehydrogenase: fadE.
10) 2-trans-Dodecenoyl-CoA <=> (S)-3-Hydroxydodecanoyl-CoA. (S)-3-Hydroxydodecanoyl-CoA <=> 2-trans-Dodecenoyl-CoA + H2O (R04170, EC 4.2.1.17). Catalysed by enoyl-CoA hydratase: pbN1_11350, paaF; 3-hydroxyacyl-CoA dehydrogenase / enoyl-CoA hydratase / 3-hydroxybutyryl-CoA epimerase: fadB2.
11) (S)-3-Hydroxydodecanoyl-CoA <=> 3-Oxododecanoyl-CoA. (S)-3-Hydroxydodecanoyl-CoA + NAD+ <=> 3-Oxododecanoyl-CoA + NADH + H+ (R04741, EC 1.1.1.35). Catalysed by 3-hydroxyacyl-CoA dehydrogenase / enoyl-CoA hydratase / 3-hydroxybutyryl-CoA epimerase: fadB2; 3-hydroxyacyl-CoA dehydrogenase: pbN1_01650, pbN1_02420, fadB1.
12) 3-Oxododecanoyl-CoA <=> Decanoyl-CoA + Acetyl-CoA. Decanoyl-CoA + Acetyl-CoA <=> CoA + 3-Oxododecanoyl-CoA (R04742, EC 2.3.1.16). Catalysed by acetyl-CoA acyltransferase: thlA1, fadA1.
13) Decanoyl-CoA => trans-Dec-2-enoyl-CoA. Decanoyl-CoA + FAD <=> trans-Dec-2-enoyl-CoA + FADH2 (R04754, EC 1.3.8.7, 1.3.99.-). Catalysed by acyl-CoA dehydrogenase: pbN1_02520; acyl-CoA dehydrogenase: fadE.
14) trans-Dec-2-enoyl-CoA <=> (S)-Hydroxydecanoyl-CoA. (S)-Hydroxydecanoyl-CoA <=> trans-Dec-2-enoyl-CoA + H2O (R04744, EC 4.2.1.17). Catalysed by enoyl-CoA hydratase: pbN1_11350, paaF; 3-hydroxyacyl-CoA dehydrogenase / enoyl-CoA hydratase / 3-hydroxybutyryl-CoA epimerase: fadB2.
15) (S)-Hydroxydecanoyl-CoA <=> 3-Oxodecanoyl-CoA. (S)-Hydroxydecanoyl-CoA + NAD+ <=> 3-Oxodecanoyl-CoA + NADH + H+ (R04743, EC 1.1.1.35). Catalysed by 3-hydroxyacyl-CoA dehydrogenase: pbN1_01650, pbN1_02420, fadB1.
16) 3-Oxodecanoyl-CoA <=> Octanoyl-CoA + Acetyl-CoA. Octanoyl-CoA + Acetyl-CoA <=> CoA + 3-Oxodecanoyl-CoA (R03778, EC 2.3.1.16). Catalysed by acetyl-CoA acyltransferase: thlA1, fadA1.
17) Octanoyl-CoA => trans-Oct-2-enoyl-CoA. Octanoyl-CoA + FAD <=> trans-Oct-2-enoyl-CoA + FADH2 (R03777, EC 1.3.8.7, 1.3.99.-). Catalysed by acyl-CoA dehydrogenase: pbN1_02520; acyl-CoA dehydrogenase: fadE.
18) trans-Oct-2-enoyl-CoA <=> (S)-3-Hydroxyoctanoyl-CoA. (S)-3-Hydroxyoctanoyl-CoA <=> trans-Oct-2-enoyl-CoA + H2O (R04746, EC 4.2.1.17). Catalysed by enoyl-CoA hydratase: pbN1_11350, paaF; 3-hydroxyacyl-CoA dehydrogenase / enoyl-CoA hydratase / 3-hydroxybutyryl-CoA epimerase: fadB2.
19) (S)-3-Hydroxyoctanoyl-CoA <=> 3-Oxooctanoyl-CoA. (S)-3-Hydroxyoctanoyl-CoA + NAD+ <=> 3-Oxooctanoyl-CoA + NADH + H+ (R04745, EC 1.1.1.35). Catalysed by 3-hydroxyacyl-CoA dehydrogenase / enoyl-CoA hydratase / 3-hydroxybutyryl-CoA epimerase: fadB2; 3-hydroxyacyl-CoA dehydrogenase: pbN1_01650, pbN1_02420, fadB1.
20) 3-Oxooctanoyl-CoA <=> Hexanoyl-CoA + Acetyl-CoA. Hexanoyl-CoA + Acetyl-CoA <=> CoA + 3-Oxooctanoyl-CoA (R04747, EC 2.3.1.16). Catalysed by acetyl-CoA acyltransferase: thlA1, fadA1.
21) Hexanoyl-CoA => trans-Hex-2-enoyl-CoA. Hexanoyl-CoA + FAD <=> trans-Hex-2-enoyl-CoA + FADH2 (R04751, EC 1.3.8.1, 1.3.8.7, 1.3.99.-). Catalysed by butyryl-CoA dehydrogenase: acdA1 (pbN1_22180); acyl-CoA dehydrogenase: pbN1_02520; acyl-CoA dehydrogenase: fadE.
22) trans-Hex-2-enoyl-CoA <=> (S)-Hydroxyhexanoyl-CoA. (S)-Hydroxyhexanoyl-CoA <=> trans-Hex-2-enoyl-CoA + H2O (R04749, EC 4.2.1.17). Catalysed by enoyl-CoA hydratase: pbN1_11350, paaF; 3-hydroxyacyl-CoA dehydrogenase / enoyl-CoA hydratase / 3-hydroxybutyryl-CoA epimerase: fadB2.
23) (S)-Hydroxyhexanoyl-CoA <=> 3-Oxohexanoyl-CoA. (S)-Hydroxyhexanoyl-CoA + NAD+ <=> 3-Oxohexanoyl-CoA + NADH + H+ (R04748, EC 1.1.1.35). Catalysed by 3-hydroxyacyl-CoA dehydrogenase / enoyl-CoA hydratase / 3-hydroxybutyryl-CoA epimerase: fadB2; 3-hydroxyacyl-CoA dehydrogenase: pbN1_01650, pbN1_02420, fadB1.
24) 3-Oxohexanoyl-CoA <=> Butanoyl-CoA + Acetyl-CoA. Acetyl-CoA + Butanoyl-CoA <=> CoA + 3-Oxohexanoyl-CoA (R01177, EC 2.3.1.16, 2.3.1.9). Catalysed by acetyl-CoA C-acetyltransferase: pbN1_04080, thlA5 (pbN1_04640), fadA2 (pbN1_15040), pbN1_22170, thlA6 (pbN1_32790), pbN1_41990, thlA1; acetyl-CoA acyltransferase: thlA1, fadA1.
25) Butanoyl-CoA => Crotonoyl-CoA. Butanoyl-CoA + FAD <=> FADH2 + Crotonoyl-CoA (R01175, EC 1.3.8.1, 1.3.8.7, 1.3.99.-). Catalysed by butyryl-CoA dehydrogenase: acdA1; acyl-CoA dehydrogenase: pbN1_02520; acyl-CoA dehydrogenase: fadE.
26) Crotonoyl-CoA <=> (S)-3-Hydroxybutanoyl-CoA. (S)-3-Hydroxybutanoyl-CoA <=> Crotonoyl-CoA + H2O (R03026, EC 4.2.1.17). Catalysed by enoyl-CoA hydratase: pbN1_11350, paaF; 3-hydroxyacyl-CoA dehydrogenase / enoyl-CoA hydratase / 3-hydroxybutyryl-CoA epimerase: fadB2.
27) (S)-3-Hydroxybutanoyl-CoA <=> Acetoacetyl-CoA. (S)-3-Hydroxybutanoyl-CoA + NAD+ <=> Acetoacetyl-CoA + NADH + H+ (R01975, EC 1.1.1.35). Catalysed by 3-hydroxyacyl-CoA dehydrogenase / enoyl-CoA hydratase / 3-hydroxybutyryl-CoA epimerase: fadB2; 3-hydroxyacyl-CoA dehydrogenase: pbN1_01650, pbN1_02420, fadB1.
28) Acetoacetyl-CoA <=> Acetyl-CoA. 2 Acetyl-CoA <=> CoA + Acetoacetyl-CoA (R00238, EC 2.3.1.16, 2.3.1.9). Catalysed by acetyl-CoA C-acetyltransferase: pbN1_04080, thlA5, fadA2, pbN1_22170, thlA6, pbN1_41990, thlA1; acetyl-CoA acyltransferase: thlA1, fadA1.

Further reactions:
- Hexadecanoic acid <=> Palmitoyl-CoA. ATP + Hexadecanoic acid + CoA <=> AMP + Palmitoyl-CoA + Diphosphate (R01280, EC 6.2.1.3). Catalysed by long-chain-fatty-acid---CoA ligase: fadD (pbN1_07280), pbN1_23060, pbN1_40670.
- (S)-3-Hydroxybutanoyl-CoA <=> (R)-3-Hydroxybutanoyl-CoA (R03276, EC 5.1.2.3). Catalysed by 3-hydroxyacyl-CoA dehydrogenase / enoyl-CoA hydratase / 3-hydroxybutyryl-CoA epimerase: fadB2.
- Glutaryl-CoA => Crotonoyl-CoA. Glutaryl-CoA + FAD <=> FADH2 + Crotonoyl-CoA + CO2 (R02487, EC 1.3.8.6). Catalysed by glutaryl-CoA dehydrogenase: pbN1_18450.
- Primary alcohol <=> Aldehyde. Primary alcohol + NAD+ <=> Aldehyde + NADH + H+ (R00623, EC 1.1.1.1). Catalysed by alcohol dehydrogenase, propanol-preferring: pbN1_31170.
- Aldehyde <=> Fatty acid. Aldehyde + NAD+ + H2O <=> Fatty acid + NADH + H+ (R00631, EC 1.2.1.3). Catalysed by aldehyde dehydrogenase (NAD+): aldA1 (pbN1_02840), aldA4 (pbN1_08020).
- Oxidized rubredoxin => Reduced rubredoxin. 2 Reduced rubredoxin + NAD+ + H+ <=> 2 Oxidized rubredoxin + NADH (R02000, EC 1.18.1.1). Catalysed by rubredoxin---NAD+ reductase: pbN1_18290, rubB (pbN1_36310).

Modules complete in this genome:
- beta-Oxidation, acyl-CoA synthesis (M00086)
- beta-Oxidation (M00087)
